2792979.9 (emmamglass/bacterialvaginosis_interactions): Cysteine and methionine metabolism
Organism: Gardnerella swidsinskii
20 reactions and 18 genes.
The model file names no subsystems; reactions are grouped by the subsystem or pathway that their identifiers have in BiGG, VMH, KEGG or MetaCyc, so a group may be only a fragment of its pathway.
Identifiers like mpl:Mpal_1220 are KEGG genes, often of other species, which seem to stand in for this genome's matching genes.

1. Serine Acetyltransferase, EC 2.3.1.30
   L-Serine + Acetyl-CoA <=> O-Acetyl-L-serine + CoA  (cytosol)
   Genes: mpl:Mpal_1220 or gvh:HMPREF9231_0552

2. Cysteine Synthase, EC 2.5.1.47, 2.5.1.65
   H2S + O-Acetyl-L-serine => Acetate + L-Cysteine  (cytosol)
   Genes: pfla:Pflav_073950 or gva:HMPREF0424_0549

3. CGT, EC 2.6.1.1, 2.6.1.3
   Mercaptopyruvate + L-Glutamate <=> 2-Oxoglutarate + L-Cysteine  (cytosol)
   Genes: gva:HMPREF0424_1220

4. L-Cysteate:2-oxoglutarate aminotransferase, EC 2.6.1.1
   L-Cysteate + 2-Oxoglutarate <=> L-Glutamate + 3-Sulfopyruvate  (cytosol)
   Genes: gva:HMPREF0424_1220

5. 3-Sulfino-L-Alanine:2-Oxoglutarate Aminotransferase, EC 2.6.1.1
   3-Sulfinoalanine + 2-Oxoglutarate <=> 3-Sulfinopyruvate + L-Glutamate  (cytosol)
   Genes: gva:HMPREF0424_1220

6. (R)-2-hydroxyacid:NAD+ oxidoreductase, EC 1.1.1.272, 1.1.1.337
   (2R)-3-Sulfolactate + NAD <=> 3-Sulfopyruvate + NADH + H+  (cytosol)
   Genes: gva:HMPREF0424_0584

7. 3-Mercaptolactate:NAD+ oxidoreductase, EC 1.1.1.27
   3-Mercaptolactate + NAD <=> NADH + H+ + Mercaptopyruvate  (cytosol)
   Genes: gva:HMPREF0424_0663

8. L-Serine hydro-lyase (deaminating), EC 4.3.1.17
   L-Serine <=> Dehydroalanine + H2O  (cytosol)
   Genes: gva:HMPREF0424_0569

9. Homoserine O-Succinyltransferase, EC 2.3.1.46
   Succinyl-CoA + L-Homoserine => O-Succinyl-L-homoserine + CoA  (cytosol)
   Genes: gva:HMPREF0424_0141

10. Acetyl-CoA:L-homoserine O-acetyltransferase, EC 2.3.1.31
   Acetyl-CoA + L-Homoserine => CoA + O-Acetyl-L-homoserine  (cytosol)
   Genes: gva:HMPREF0424_0141

11. O-Acetyl-L-Homoserine:Hydrogen Sulfide S-(3-Amino-3-Carboxypropyl)Transferase, EC 2.5.1.49, 4.2.99.10
   O-Acetyl-L-homoserine + H2S => Acetate + Homocysteine  (cytosol)
   Genes: gva:HMPREF0424_0640

12. 5-Methyltetrahydropteroyltriglutamate---Homocysteine S-Methyltransferase, EC 2.1.1.14
   Homocysteine + 5-Methyltetrahydropteroyltri-L-glutamate => Tetrahydropteroyltri-L-glutamate + L-Methionine  (cytosol)
   Genes: gva:HMPREF0424_0934

13. Methionine Adenosyltransferase, EC 2.5.1.6
   L-Methionine + H2O + ATP => S-Adenosyl-L-methionine + Phosphate + PPi + H+  (cytosol)
   Genes: gva:HMPREF0424_0913 or geq:CG018_04705

14. DNA (cytosine-5-)-methyltransferase, EC 2.1.1.37
   DNA cytosine + S-Adenosyl-L-methionine <=> DNA 5-methylcytosine + S-Adenosyl-homocysteine + H+  (cytosol)
   Genes: ank:AnaeK_3948

15. S-Adenosyl-L-homocysteine homocysteinylribohydrolase, EC 3.2.2.9
   H2O + S-Adenosyl-homocysteine <=> S-Ribosylhomocysteine + Adenine  (cytosol)
   Genes: gva:HMPREF0424_0220

16. 5'-methylthioadenosine nucleosidase, EC 3.2.2.16, 3.2.2.9
   H2O + 5-Methylthioadenosine <=> 5-Methylthio-D-ribose + Adenine  (cytosol)
   Genes: gva:HMPREF0424_0220

17. S-(5-deoxy-D-ribos-5-yl)-L-homocysteine homocysteine-lyase[(4S)-4,5-dihydroxypentan-2,3-dione-forming], EC 4.4.1.21
   S-Ribosylhomocysteine => N-(3-Oxododecanoyl)homoserine lactone + Homocysteine  (cytosol)
   Genes: gva:HMPREF0424_1054

18. 5-Methyltetrahydrofolate:L-homocysteine S-methyltransferase, EC 2.1.1.13
   5-Methyltetrahydrofolate + Homocysteine <=> L-Methionine + Tetrahydrofolate  (cytosol)
   Genes: daa:AKL17_2636

19. Putrescine Aminopropyltransferase, EC 2.5.1.16
   S-Adenosylmethioninamine + Putrescine <=> 5-Methylthioadenosine + Spermidine + H+  (cytosol)
   Genes: dat:HRM2_06250

20. S-Adenosylmethioninamine:Spermidine 3-Aminopropyltransferase, EC 2.5.1.16, 2.5.1.22
   Spermine + H+ + 5-Methylthioadenosine <=> Spermidine + S-Adenosylmethioninamine  (cytosol)
   Genes: dat:HRM2_06250